chitin degradation III (carnivorous plants)

Organism: Humulus lupulus
Source: HopCyc enzyme list, placed on PMN pathways by enzyme name (computationally predicted pathway/genome database)

Steps:
1. chitin + H2O => 2 chitodextrin (EC 3.2.1.14; 3.2.1.14-RXN)
   enzyme: endochitinase, encoded by 002603F.G3, 001394F.G13, 000160F.G26, 001394F.G16, 002327F.G59, 001596F.G21, 002631F.G11, 001394F.G2, 005161F.G10, 002327F.G60, 001326F.G2, 007556F.G5, 001793F.G18, 001394F.G18, 003187F.G12, 000160F.G22, 001326F.G6, 002631F.G2, 001863F.G35, 009183F.G5, 001881F.G3, 002146F.G17, 000087F.G61, 001596F.G16, 001863F.G28, 002327F.G57, 005161F.G8, 009183F.G4, 009183F.G6, 003350F.G22, 002040F.G13, 000597F.G19, 001793F.G20, 002358F.G16, 008633F.G1, 008633F.G3, 000327F.G36, 001159F.G4, 001159F.G6, 000087F.G38, 001596F.G18, 000563F.G52, 004826F.G21, 001960F.G27, 005161F.G9, 001596F.G31, 004826F.G8, 007556F.G6, 005161F.G7, 000908F.G6, 006107F.G2, 003859F.G29, 001809F.G3, 001596F.G24, 002358F.G21, 000087F.G50, 000008F.G13, 002603F.G1, 003859F.G28, 002757F.G7, 003045F.G64, 004215F.G9, 000087F.G40, 000563F.G56, 000774F.G36, 001127F.G7, 000376F.G25, 000295F.G10, 005161F.G4, 004053F.G4, 002358F.G4, 002358F.G3, 002635F.G3, 002627F.G3, 001881F.G15, 001881F.G17, 001596F.G34, 005372F.G5, 002327F.G58, 001863F.G4, 004875F.G4, 000160F.G38

Genes (82): 002603F.G3, 001394F.G13, 000160F.G26, 001394F.G16, 002327F.G59, 001596F.G21, 002631F.G11, 001394F.G2, 005161F.G10, 002327F.G60, 001326F.G2, 007556F.G5, 001793F.G18, 001394F.G18, 003187F.G12, 000160F.G22, 001326F.G6, 002631F.G2, 001863F.G35, 009183F.G5, 001881F.G3, 002146F.G17, 000087F.G61, 001596F.G16, 001863F.G28, 002327F.G57, 005161F.G8, 009183F.G4, 009183F.G6, 003350F.G22, 002040F.G13, 000597F.G19, 001793F.G20, 002358F.G16, 008633F.G1, 008633F.G3, 000327F.G36, 001159F.G4, 001159F.G6, 000087F.G38, 001596F.G18, 000563F.G52, 004826F.G21, 001960F.G27, 005161F.G9, 001596F.G31, 004826F.G8, 007556F.G6, 005161F.G7, 000908F.G6, 006107F.G2, 003859F.G29, 001809F.G3, 001596F.G24, 002358F.G21, 000087F.G50, 000008F.G13, 002603F.G1, 003859F.G28, 002757F.G7, 003045F.G64, 004215F.G9, 000087F.G40, 000563F.G56, 000774F.G36, 001127F.G7, 000376F.G25, 000295F.G10, 005161F.G4, 004053F.G4, 002358F.G4, 002358F.G3, 002635F.G3, 002627F.G3, 001881F.G15, 001881F.G17, 001596F.G34, 005372F.G5, 002327F.G58, 001863F.G4, 004875F.G4, 000160F.G38

Identifier: PWY-6814
Pathway class: Chitin Degradation
Evidence in the reference record: computational

Summary (from the reference record of this pathway):
A few plants have specialized their physiology to consume and digest insects as a source of nutrients [PMID 20009546]. There are several species of such carnivorous plants, Nepenthes popularly known as the pitcher plant is one such plant. The pitchers are specialized morphological adaptations geared to trap, retain and digest insects [PMID 21135573]. The pitcher contains fluids rich in digestive enzymes and is highly acidic. Studies have shown that, when a prey is trapped, the pH in the picther fluid drops. This is considered a significant step for digestion and absorption of prey-derived nutrients. The lowering of pH or acidification is brought about by proton-pumps. In this study [PMID 11525511], three kinds of pumps were identified which are spatially distributed in the pitchers. Plasma-membrane (PM) H+-ATPase gene, NaPHA3, was considerably higher in the pitchers followed by the putative vacuolar H+-ATPase gene, NaVHA1, or the putative vacuolar H+-pyrophosphatase gene, NaV-HP1. Expression analysis showed that PM H+-ATPase gene, Na-PHA1, was seen in the head cells of digestive glands in the lower part of pitchers, where proton extrusion may occur [PMID 11525511]. Several other enzymes are reported in the pitcher fluids such as beta-D-xylosidase, beta-1,3-glucanase and chitinases. The exact sequence of biochemical digestion of prey is yet to be elucidated, here we have shown a metabolic cluster of reactions that have been characterized so far: a) proton pumps, and b) chitinases from pitchers of Nepenthes [PMID 18183948]. The chitinases are essential for the degradation of the hard chitin exteriors of the insect preys.
